Organism: Eucalyptus grandis
Source: MapMan bin assignment (PLAZA 5.0)

Component MPC1 (3):
- LOC104422233 (mitochondrial pyruvate carrier 1)
- LOC104424607 (mitochondrial pyruvate carrier 1)
- LOC104426177 (mitochondrial pyruvate carrier 1)

Component MPC2 (2):
- LOC104429609 (mitochondrial pyruvate carrier 4)
- LOC104450265 (mitochondrial pyruvate carrier 4)

MapMan bin: Lipid metabolism > fatty acid biosynthesis > citrate shuttle > MPC pyruvate carrier complex
Identifier: 5.1.1.5
Parent bin: Lipid metabolism > fatty acid biosynthesis > citrate shuttle
Child terms with annotated genes: Lipid metabolism > fatty acid biosynthesis > citrate shuttle > MPC pyruvate carrier complex > component MPC1 (3); Lipid metabolism > fatty acid biosynthesis > citrate shuttle > MPC pyruvate carrier complex > component MPC2 (2)
